Phenylacetate degradation in Thiobaca trueperi

Class: Aromatic compound metabolism. Proteins placed by automatic annotation (unreviewed entries).

Member: phenylacetate--CoA ligase (EC 6.2.1.30). Genes: EDC35_10612 (A0A4R3MUE1), EDC35_10614 (A0A4R3MUE2)
  2-phenylacetate + ATP + CoA = phenylacetyl-CoA + AMP + diphosphate [RHEA:20956]
